FMN biosynthesis in Parahaliea aestuarii

Class: Cofactor biosynthesis. Proteins placed by automatic annotation (unreviewed entries).

Sub-pathway: FMN from riboflavin (ATP route)
Step 1 of 1: riboflavin kinase (EC 2.7.1.26); FAD synthase (EC 2.7.7.2). Genes: ribF (FVW59_15660, A0A5C8ZRB0)
  riboflavin + ATP = FMN + ADP + H(+) [RHEA:14357]
  FMN + ATP + H(+) = FAD + diphosphate [RHEA:17237]
